Organism: Setaria italica
Source: PlantRegMap
Method: promoter motif matches that lie in conserved elements or pass the FunTFBS conservation filter

Targets with a functional binding site (FunTFBS) (12):
Seita.4G176100, Seita.9G033600, Seita.4G078100, Seita.5G463900, Seita.3G355200, Seita.4G043300, Seita.5G456800, Seita.3G355300, Seita.9G331400, Seita.5G204300, Seita.4G078200, Seita.9G195800

Targets with a motif in a conserved element (66):
Seita.1G027600 Seita.1G067300 Seita.1G067800 Seita.1G099200 Seita.1G112900 Seita.1G139300 Seita.1G157700 Seita.1G232600 Seita.1G280000 Seita.1G292700 Seita.1G344500 Seita.2G168800 Seita.2G237800 Seita.2G364800 Seita.2G444000 Seita.3G026100 Seita.3G170000 Seita.3G172200 Seita.3G190300 Seita.3G291000 Seita.3G391500 Seita.4G048300 Seita.4G113800 Seita.4G225500 Seita.4G278800
Seita.5G020900 Seita.5G075600 Seita.5G088200 Seita.5G107600 Seita.5G146400 Seita.5G161800 Seita.5G192900 Seita.5G248300 Seita.5G263500 Seita.5G301100 Seita.5G331600 Seita.5G454000 Seita.5G456300 Seita.5G464600 Seita.6G060700 Seita.6G074400 Seita.6G082100 Seita.6G140600 Seita.6G167100 Seita.6G181700 Seita.6G205800 Seita.6G238400 Seita.7G134700 Seita.7G149200 Seita.7G231700
Seita.7G268700 Seita.7G334300 Seita.8G037500 Seita.8G160900 Seita.9G005100 Seita.9G081100 Seita.9G158000 Seita.9G201800 Seita.9G325100 Seita.9G334000 Seita.9G335700 Seita.9G351300 Seita.9G377500 Seita.9G519000 Seita.9G525000 Seita.J011300

Regulon: Seita.7G255800 targets
